Glycogen biosynthesis in Schaedlerella arabinosiphila

Class: Glycan biosynthesis. Proteins placed by automatic annotation (unreviewed entries).

Member: glucose-1-phosphate adenylyltransferase (EC 2.7.7.27). Genes: glgC (EBB54_19315, N2AKM4), glgC (EBB54_19620, A0A3R8L1Z2), glgC (EBB54_28560, A0A426DQ17)
  alpha-D-glucose 1-phosphate + ATP + H(+) = ADP-alpha-D-glucose + diphosphate [RHEA:12120]
Member: starch synthase (EC 2.4.1.21). Genes: glgA (EBB54_09840, N2AT47)
  [(1->4)-alpha-D-glucosyl](n) + ADP-alpha-D-glucose = [(1->4)-alpha-D-glucosyl](n+1) + ADP + H(+) [RHEA:18189]
Other members. Genes: glgB (EBB54_19500, A0A426DKF2)
